GMP biosynthesis via salvage pathway in Hartmannibacter diazotrophicus

Class: Purine metabolism. Proteins placed by automatic annotation (unreviewed entries).

Sub-pathway: GMP from guanine
Step 1 of 1: hypoxanthine phosphoribosyltransferase (EC 2.4.2.8); xanthine phosphoribosyltransferase (EC 2.4.2.22). Genes: gpt (HDIA_2550, A0A2C9D8M0)
  IMP + diphosphate = hypoxanthine + 5-phospho-alpha-D-ribose 1-diphosphate [RHEA:17973]
  GMP + diphosphate = guanine + 5-phospho-alpha-D-ribose 1-diphosphate [RHEA:25424]
  XMP + diphosphate = xanthine + 5-phospho-alpha-D-ribose 1-diphosphate [RHEA:10800]
